Pathway: Exopolysaccharide biosynthesis - Shigella sp. PAMC 28760
KEGG pathway shq00543
Organism: Shigella sp. PAMC 28760 (Prokaryotes > Bacteria > Enterobacteria > Shigella)
Derived from the reference map by orthology, which does not show that the pathway is active here.
Class: Metabolism > Glycan biosynthesis and metabolism

Genes
- A0259_14070: UDP-glucose lipid carrier transferase [K03606; EC 2.7.8.31]
- A0259_14085: colanic acid biosynthesis glycosyltransferase WcaI [K03208]
- A0259_14105: colanic acid biosynthesis acetyltransferase WcaF [K03818; EC 2.3.1.-]
- A0259_14110: colanic acid biosynthesis glycosyltransferase WcaE [K13683; EC 2.4.-.-]
- A0259_14120: colanic acid biosynthesis glycosyltransferase WcaC [K13684; EC 2.4.-.-]
- A0259_14125: serine acetyltransferase [K03819; EC 2.3.1.-]
- A0259_14130: colanic acid biosynthesis glycosyltransferase WcaA [K25875]
- A0259_14055: colanic acid biosynthesis glycosyltransferase WcaL [K16703; EC 2.4.-.-]
- A0259_14060: colanic acid biosynthesis pyruvyl transferase WcaK [K16710]
- A0259_00375: undecaprenyl-phosphate alpha-N-acetylglucosaminyl 1-phosphate transferase [K02851; EC 2.7.8.33, 2.7.8.35]
- A0259_00430: lipopolysaccharide N-acetylmannosaminouronosyltransferase [K02852; EC 2.4.1.180]
- A0259_00420: 4-alpha-L-fucosyltransferase [K12582; EC 2.4.1.325]
- A0259_09250: poly-beta-1,6 N-acetyl-D-glucosamine synthase [K11936; EC 2.4.1.-]
- pgaD (A0259_09245): poly-beta-1,6-N-acetyl-D-glucosamine biosynthesis protein PgaD [K11937]
- cysE (A0259_21905): serine O-acetyltransferase [K00640; EC 2.3.1.30]
